Protein glycosylation in Coccidioides immitis RS

Class: Protein modification. Proteins placed by automatic annotation (unreviewed entries).

Member: UDP-N-acetylglucosamine--dolichyl-phosphate N-acetylglucosaminephosphotransferase (EC 2.7.8.15). Genes: CIMG_08206 (J3K518)
  a di-trans,poly-cis-dolichyl phosphate + UDP-N-acetyl-alpha-D-glucosamine = an N-acetyl-alpha-D-glucosaminyl-diphospho-di-trans,poly-cis-dolichol + UMP [RHEA:13289]
Member: dolichyldiphosphatase (EC 3.6.1.43). Genes: CIMG_10183 (A0A0E1RV19)
  a di-trans,poly-cis-dolichyl diphosphate + H2O = a di-trans,poly-cis-dolichyl phosphate + phosphate + H(+) [RHEA:14385]
Member: dolichyl-phosphate-mannose--protein mannosyltransferase (EC 2.4.1.109). Genes: CIMG_00438 (A0A0E1RZU5)
  a di-trans,poly-cis-dolichyl beta-D-mannosyl phosphate + L-seryl-[protein] = 3-O-(alpha-D-mannosyl)-L-seryl-[protein] + a di-trans,poly-cis-dolichyl phosphate + H(+) [RHEA:17377]
  a di-trans,poly-cis-dolichyl beta-D-mannosyl phosphate + L-threonyl-[protein] = 3-O-(alpha-D-mannosyl)-L-threonyl-[protein] + a di-trans,poly-cis-dolichyl phosphate + H(+) [RHEA:53396]
Member: dolichyl-phosphate beta-D-mannosyltransferase (EC 2.4.1.83). Genes: CIMG_03595 (J3KBQ4)
  a di-trans,poly-cis-dolichyl phosphate + GDP-alpha-D-mannose = a di-trans,poly-cis-dolichyl beta-D-mannosyl phosphate + GDP [RHEA:21184]
Member: dolichyl-diphosphooligosaccharide--protein glycotransferase (EC 2.4.99.18). Genes: CIMG_02206 (J3KKW0)
  a di-trans,poly-cis-dolichyl diphosphooligosaccharide + L-asparaginyl-[protein] = N(4)-(oligosaccharide-(1->4)-N-acetyl-beta-D-glucosaminyl-(1->4)-N-acetyl-beta-D-glucosaminyl)-L-asparaginyl-[protein] + a di-trans,poly-cis-dolichyl diphosphate + H(+) [RHEA:22980]
Member: GDP-Man:Man1GlcNAc2-PP-dolichol alpha-1,3-mannosyltransferase (EC 2.4.1.132); GDP-Man:Man2GlcNAc2-PP-dolichol alpha-1,6-mannosyltransferase (EC 2.4.1.257). Genes: CIMG_09741 (J3K320)
  a beta-D-Man-(1->4)-beta-D-GlcNAc-(1->4)-alpha-D-GlcNAc-diphospho-di-trans,poly-cis-dolichol + GDP-alpha-D-mannose = an alpha-D-Man-(1->3)-beta-D-Man-(1->4)-beta-D-GlcNAc-(1->4)-alpha-D-GlcNAc-diphospho-di-trans,poly-cis-dolichol + GDP + H(+) [RHEA:29515]
  an alpha-D-Man-(1->3)-beta-D-Man-(1->4)-beta-D-GlcNAc-(1->4)-alpha-D-GlcNAc-diphospho-di-trans,poly-cis-dolichol + GDP-alpha-D-mannose = an alpha-D-Man-(1->3)-[alpha-D-Man-(1->6)]-beta-D-Man-(1->4)-beta-D-GlcNAc-(1->4)-alpha-D-GlcNAc-diphospho-di-trans,poly-cis-dolichol + GDP + H(+) [RHEA:29519]
Member: GDP-Man:Man3GlcNAc2-PP-dolichol alpha-1,2-mannosyltransferase (EC 2.4.1.131). Genes: CIMG_04024 (J3KCM2)
  an alpha-D-Man-(1->3)-[alpha-D-Man-(1->6)]-beta-D-Man-(1->4)-beta-D-GlcNAc-(1->4)-alpha-D-GlcNAc-diphospho-di-trans,poly-cis-dolichol + 2 GDP-alpha-D-mannose = an alpha-D-Man-(1->2)-alpha-D-Man-(1->2)-alpha-D-Man-(1->3)-[alpha-D-Man-(1->6)]-beta-D-Man-(1->4)-beta-D-GlcNAc-(1->4)-alpha-D-GlcNAc-diphospho-di-trans,poly-cis-dolichol + 2 GDP + 2 H(+) [RHEA:29523]
Member: dolichyl-P-Man:Man5GlcNAc2-PP-dolichol alpha-1,3-mannosyltransferase (EC 2.4.1.258). Genes: CIMG_09210 (J3K1V3)
  an alpha-D-Man-(1->2)-alpha-D-Man-(1->2)-alpha-D-Man-(1->3)-[alpha-D-Man-(1->6)]-beta-D-Man-(1->4)-beta-D-GlcNAc-(1->4)-alpha-D-GlcNAc-diphospho-di-trans,poly-cis-dolichol + a di-trans,poly-cis-dolichyl beta-D-mannosyl phosphate = an alpha-D-Man-(1->2)-alpha-D-Man-(1->2)-alpha-D-Man-(1->3)-[alpha-D-Man-(1->3)-alpha-D-Man-(1->6)]-beta-D-Man-(1->4)-beta-D-GlcNAc-(1->4)-alpha-D-GlcNAc-diphospho-di-trans,poly-cis-dolichol + a di-trans,poly-cis-dolichyl phosphate + H(+) [RHEA:29527]
Member: dolichyl-P-Man:Man7GlcNAc2-PP-dolichol alpha-1,6-mannosyltransferase (EC 2.4.1.260). Genes: CIMG_00617 (A0A0E1RZY6)
  an alpha-D-Man-(1->2)-alpha-D-Man-(1->2)-alpha-D-Man-(1->3)-[alpha-D-Man-(1->2)-alpha-D-Man-(1->3)-alpha-D-Man-(1->6)]-beta-D-Man-(1->4)-beta-D-GlcNAc-(1->4)-alpha-D-GlcNAc-diphospho-di-trans,poly-cis-dolichol + a di-trans,poly-cis-dolichyl beta-D-mannosyl phosphate = an alpha-D-Man-(1->2)-alpha-D-Man-(1->2)-alpha-D-Man-(1->3)-[alpha-D-Man-(1->2)-alpha-D-Man-(1->3)-[alpha-D-Man-(1->6)]-alpha-D-Man-(1->6)]-beta-D-Man-(1->4)-beta-D-GlcNAc-(1->4)-alpha-D-GlcNAc-diphospho-di-trans,poly-cis-dolichol + a di-trans,poly-cis-dolichyl phosphate + H(+) [RHEA:29535]
Member: dolichyl-P-Glc:Glc2Man9GlcNAc2-PP-dolichol alpha-1,2-glucosyltransferase (EC 2.4.1.256). Genes: CIMG_12056 (A0A0E1RWP6)
  an alpha-D-Glc-(1->3)-alpha-D-Glc-(1->3)-alpha-D-Man-(1->2)-alpha-D-Man-(1->2)-alpha-D-Man-(1->3)-[alpha-D-Man-(1->2)-alpha-D-Man-(1->3)-[alpha-D-Man-(1->2)-alpha-D-Man-(1->6)]-alpha-D-Man-(1->6)]-beta-D-Man-(1->4)-beta-D-GlcNAc-(1->4)-alpha-D-GlcNAc-diphospho-di-trans,poly-cis-dolichol + a di-trans,poly-cis-dolichyl beta-D-glucosyl phosphate = a alpha-D-Glc-(1->2)-alpha-D-Glc-(1->3)-alpha-D-Glc-(1->3)-alpha-D-Man-(1->2)-alpha-D-Man-(1->2)-alpha-D-Man-(1->3)-[alpha-D-Man-(1->2)-alpha-D-Man-(1->3)-[alpha-D-Man-(1->2)-alpha-D-Man-(1->6)]-alpha-D-Man-(1->6)]-beta-D-Man-(1->4)-beta-D-GlcNAc-(1->4)-alpha-D-GlcNAc-diphospho-di-trans,poly-cis-dolichol + a di-trans,poly-cis-dolichyl phosphate + H(+) [RHEA:29543]
Member: ditrans,polycis-polyprenyl diphosphate synthase [(2E,6E)-farnesyl diphosphate specific] (EC 2.5.1.87). Genes: CIMG_02324 (A0A0E1RZ52)
  n isopentenyl diphosphate + (2E,6E)-farnesyl diphosphate = a di-trans,poly-cis-polyprenyl diphosphate + n diphosphate [RHEA:53008]
Member: dolichyl-phosphate-mannose--protein mannosyltransferase (EC 2.4.1.109). Genes: CIMG_02201 (J3KKV5), CIMG_02550 (A0A0E1RZ86)
  a di-trans,poly-cis-dolichyl beta-D-mannosyl phosphate + L-threonyl-[protein] = 3-O-(alpha-D-mannosyl)-L-threonyl-[protein] + a di-trans,poly-cis-dolichyl phosphate + H(+) [RHEA:53396]
  a di-trans,poly-cis-dolichyl beta-D-mannosyl phosphate + L-seryl-[protein] = 3-O-(alpha-D-mannosyl)-L-seryl-[protein] + a di-trans,poly-cis-dolichyl phosphate + H(+) [RHEA:17377]
Member: mannosyl-oligosaccharide 1,2-alpha-mannosidase (EC 3.2.1.113). Genes: CIMG_07325 (J3KA39), CIMG_03314 (J3KB31)
  N(4)-(alpha-D-Man-(1->2)-alpha-D-Man-(1->2)-alpha-D-Man-(1->3)-[alpha-D-Man-(1->2)-alpha-D-Man-(1->3)-[alpha-D-Man-(1->2)-alpha-D-Man-(1->6)]-alpha-D-Man-(1->6)]-beta-D-Man-(1->4)-beta-D-GlcNAc-(1->4)-beta-D-GlcNAc)-L-asparaginyl-[protein] (N-glucan mannose isomer 9A1,2,3B1,2,3) + 4 H2O = N(4)-(alpha-D-Man-(1->3)-[alpha-D-Man-(1->3)-[alpha-D-Man-(1->6)]-alpha-D-Man-(1->6)]-beta-D-Man-(1->4)-beta-D-GlcNAc-(1->4)-beta-D-GlcNAc)-L-asparaginyl-[protein] (N-glucan mannose isomer 5A1,2) + 4 beta-D-mannose [RHEA:56008]
  N(4)-(alpha-D-Man-(1->2)-alpha-D-Man-(1->2)-alpha-D-Man-(1->3)-[alpha-D-Man-(1->3)-[alpha-D-Man-(1->2)-alpha-D-Man-(1->6)]-alpha-D-Man-(1->6)]-beta-D-Man-(1->4)-beta-D-GlcNAc-(1->4)-beta-D-GlcNAc)-L-asparaginyl-[protein] (N-glucan mannose isomer 8A1,2,3B1,3) + 3 H2O = N(4)-(alpha-D-Man-(1->3)-[alpha-D-Man-(1->3)-[alpha-D-Man-(1->6)]-alpha-D-Man-(1->6)]-beta-D-Man-(1->4)-beta-D-GlcNAc-(1->4)-beta-D-GlcNAc)-L-asparaginyl-[protein] (N-glucan mannose isomer 5A1,2) + 3 beta-D-mannose [RHEA:56028]
Member: polyprenal reductase (EC 1.3.1.94). Genes: CIMG_03924 (J3KCE4)
  a di-trans,poly-cis-dolichal + NADP(+) = a di-trans,poly-cis-polyprenal + NADPH + H(+) [RHEA:80727]
Other members. Genes: CIMG_09331 (J3K242), CIMG_08293 (J3K571), CIMG_06718 (J3K8R6), CIMG_01016 (J3KI89), CIMG_01758 (J3KJV8), CIMG_01855 (J3KK35), CIMG_11392 (A0A0D8JUQ5), CIMG_12351 (A0A0D8JW77), CIMG_07746 (A0A0E1RWF4), CIMG_08554 (A0A0E1RWZ3), CIMG_13706 (A0A0E1RY81), CIMG_02332 (A0A0E1S0A3), CIMG_04620 (A0A0E1S3E4)
